Chlorella Ohadii GEM (fayazsoleymani/c_ohadii_GEM): Prodigiosin biosynthesis
Organism: Chlorella ohadii
3 reactions and 12 genes.
The model file names no subsystems; reactions are grouped by the subsystem or pathway that their identifiers have in BiGG, VMH, KEGG or MetaCyc, so a group may be only a fragment of its pathway.

1. R11671 (dRXN_R11671_MITOCHONDRION)
   acetyl-CoA + malonyl-CoA → Dodecanoyl-[acyl-carrier protein]  (mitochondrion)
   Genes: KAI7836863.1 or (KAI7841105.1 and KAI7843773.1) or KAI7835503.1 or KAI7839353.1 or KAI7840079.1 or KAI7840656.1 or KAI7842249.1 or KAI7843055.1

2. R11671_cytoplasm (dRXN_R11671_CYTOPLASM_r)
   Dodecanoyl-[acyl-carrier protein] → acetyl-CoA + malonyl-CoA  (cytoplasm)
   Genes: KAI7846366.1 or KAI7837636.1 or KAI7843551.1

3. R11671_cytoplasm (R11671)
   acetyl-CoA + malonyl-CoA → Dodecanoyl-[acyl-carrier protein]  (cytoplasm)
   Genes: KAI7836863.1 or (KAI7841105.1 and KAI7843773.1) or KAI7846366.1 or KAI7835503.1 or KAI7837636.1 or KAI7839353.1 or KAI7840079.1 or KAI7840656.1 or KAI7842249.1 or KAI7843055.1 or KAI7843551.1 Closed in the default model.